Predicted complex LAS1L-NOL9-SENP3-TOP2B
Organism: Homo sapiens
Complex Portal accession: CPX-24318

Components:
- TOP2B (DNA topoisomerase 2-beta, UniProt Q02880)
- NOL9 (Polynucleotide 5'-hydroxyl-kinase NOL9, UniProt Q5SY16)
- SENP3 (Sentrin-specific protease 3, UniProt Q9H4L4)
- LAS1L (Ribosomal biogenesis protein LAS1L, UniProt Q9Y4W2)

hu.MAP: huMAP3_09830.1
Evidence: machine learning method evidence used in automatic assertion (ECO:0008004)